Organism: Sinorhizobium saheli. Proteins placed by automatic annotation (unreviewed entries).

Sub-pathway: (R)-lactate from methylglyoxal
Step 2 of 2: hydroxyacylglutathione hydrolase (EC 3.1.2.6). Genes: gloB (ATB98_14495, A0A178YGR2)
  an S-(2-hydroxyacyl)glutathione + H2O = a 2-hydroxy carboxylate + glutathione + H(+) [RHEA:21864]

Pathway: methylglyoxal degradation (secondary metabolite metabolism) in Sinorhizobium saheli.
